DUMP biosynthesis in Leptospira kemamanensis

Class: Pyrimidine metabolism. Proteins placed by automatic annotation (unreviewed entries).

Sub-pathway: dUMP from dCTP
Step 1 of 1: dCTP deaminase (dUMP-forming) (EC 3.5.4.30). Genes: dcd (EHQ59_12150, A0A4R9JRX5)
  dCTP + 2 H2O = dUMP + NH4(+) + diphosphate [RHEA:19205]

Sub-pathway: dUMP from dCTP (dUTP route)
Step 2 of 2: dUTP diphosphatase (EC 3.6.1.23). Genes: dut (EHQ59_14370, A0A4R9JLF8)
  dUTP + H2O = dUMP + diphosphate + H(+) [RHEA:10248]
